Organism: Candidatus Protofrankia datiscae Dg1, genome GCF_000177615.2 (Actinomycetota); 9 of 12 orthologous groups of one pathway present.

- MetL1, Aspartate kinase (COG0527; EC 2.7.2.4): FSYMDG_RS02875 (WP_013872100.1, 422 aa)
  L-aspartate + ATP = 4-phospho-L-aspartate + ADP
- Asd, Aspartate-semialdehyde dehydrogenase (COG0136; EC 1.2.1.11): FSYMDG_RS02870 (WP_043604608.1, 358 aa)
  L-aspartate 4-semialdehyde + phosphate + NADP(+) = 4-phospho-L-aspartate + NADPH + H(+)
- DapA, 4-hydroxy-tetrahydrodipicolinate synthase (COG0329; EC 4.3.3.7): FSYMDG_RS17870 (WP_202797740.1, 312 aa)
  L-aspartate 4-semialdehyde + pyruvate = (2S,4S)-4-hydroxy-2,3,4,5-tetrahydrodipicolinate + H2O + H(+)
- DapB, 4-hydroxy-tetrahydrodipicolinate reductase (COG0289; EC 1.17.1.8): FSYMDG_RS17910 (WP_013874792.1, 261 aa)
  (1) (S)-2,3,4,5-tetrahydrodipicolinate + NAD(+) + H2O = (2S,4S)-4-hydroxy-2,3,4,5-tetrahydrodipicolinate + NADH + H(+). (2) (S)-2,3,4,5-tetrahydrodipicolinate + NADP(+) + H2O = (2S,4S)-4-hydroxy-2,3,4,5-tetrahydrodipicolinate + NADPH + H(+)
- DapD, Tetrahydrodipicolinate N-succinyltransferase (COG2171; EC 2.3.1.117): FSYMDG_RS04140 (WP_043604797.1, 281 aa)
  (S)-2,3,4,5-tetrahydrodipicolinate + succinyl-CoA + H2O = (S)-2-succinylamino-6-oxoheptanedioate + CoA
- AbgB, N-acetyldiaminopimelate deacetylase (COG1473; EC 3.5.1.47): FSYMDG_RS04990 (WP_013872503.1, 398 aa)
  N-acetyl-(2S,6S)-2,6-diaminopimelate + H2O = (2S,6S)-2,6-diaminopimelate + acetate
- DapF, Diaminopimelate epimerase (COG0253; EC 5.1.1.7): FSYMDG_RS05645 (WP_013872630.1, 332 aa)
  (2S,6S)-2,6-diaminopimelate = meso-2,6-diaminopimelate
- LysA, Diaminopimelate decarboxylase (COG0019; EC 4.1.1.20): FSYMDG_RS03515 (WP_013872218.1, 562 aa), FSYMDG_RS09050 (WP_013873247.1, 445 aa)
  meso-2,6-diaminopimelate + H(+) = L-lysine + CO2
- Lys2b, 2-aminoadipate reductase (COG3320; EC 1.2.1.31): FSYMDG_RS09075 (WP_013873252.1, 966 aa), FSYMDG_RS11630 (WP_237702722.1, 798 aa)
  (1) (S)-2-amino-6-oxohexanoate + NADP(+) + H2O = L-2-aminoadipate + NADPH + 2 H(+). (2) (S)-2-amino-6-oxohexanoate + NAD(+) + H2O = L-2-aminoadipate + NADH + 2 H(+)
Not found in this genome: ARO8 (COG1167), LysX (COG0189), Saccharopine reductase (COG1748)

Pathway or system: Lysine biosynthesis.
